Folate Metabolism in Pseudoalteromonas piscicida DE2 B
Subsystem of EMBL GEMs Pseudoalteromonas piscicida DE2 B, a genome-scale metabolic model of Pseudoalteromonas piscicida DE2 B. It holds 11 reactions and 12 genes.
The model file names no subsystems; reactions are grouped by the subsystem or pathway that their identifiers have in BiGG, VMH, KEGG or MetaCyc, so a group may be only a fragment of its pathway.

1. Alkaline phosphatase  Dihydroneopterin, EC 3.1.3.1
   2-Amino-4-hydroxy-6-(erythro-1,2,3-trihydroxypropyl)dihydropteridine triphosphate + 3 H2O => Dihydroneopterin + 2 H+ + 3 Phosphate  (cytosol)
   Genes: WP_088531658.1 or WP_088532614.1

2. Glycolaldehyde dehydrogenase, EC 1.2.1.21
   Glycolaldehyde + H2O + NAD+ => Glycolate + 2 H+ + NADH  (cytosol)

3. 2-amino-4-hydroxy-6-hydroxymethyldihydropteridine diphosphokinase
   ATP + 2 Amino 4 hydroxy 6 hydroxymethyl 7 8 dihydropteridine => AMP + H+ + 2 Amino 4 hydroxy 6 hydroxymethyl 7 8 dihydropteridine diphosphate  (cytosol)
   Genes: WP_088529790.1

4. Dihydropteroate synthase, EC 2.5.1.15
   4-Aminobenzoate + 2 Amino 4 hydroxy 6 hydroxymethyl 7 8 dihydropteridine diphosphate => Dihydropteroate + Diphosphate  (cytosol)
   Genes: WP_088530348.1

5. Aminomethyltransferase, EC 2.1.2.10
   5-Formyltetrahydrofolate + H+ => H2O + 5,10-Methenyltetrahydrofolate  (cytosol)
   Genes: WP_088529900.1

6. Methenyltetrahydrofolate cyclohydrolase, EC 3.5.4.9
   H2O + 5,10-Methenyltetrahydrofolate <=> 10-Formyltetrahydrofolate + H+  (cytosol)
   Genes: folD

7. Formyltetrahydrofolate deformylase, EC 3.5.1.10
   10-Formyltetrahydrofolate + H2O => Formate + H+ + 5,6,7,8-Tetrahydrofolate  (cytosol)
   Genes: WP_088529718.1

8. Glycine Cleavage System, EC 2.1.2.10
   Glycine + NAD+ + 5,6,7,8-Tetrahydrofolate => CO2 + 5,10-Methylenetetrahydrofolate + NADH + Ammonium  (cytosol)
   Genes: WP_010607389.1 and WP_088531383.1 and WP_088531384.1 and WP_088531385.1

9. Methylenetetrahydrofolate dehydrogenase (NADP), EC 1.5.1.5
   5,10-Methylenetetrahydrofolate + NADP+ <=> 5,10-Methenyltetrahydrofolate + NADPH  (cytosol)
   Genes: folD

10. Tetrahydrofolate aminomethyltransferase, EC 2.1.2.10
   H2O + 5,10-Methenyltetrahydrofolate => 5-Formyltetrahydrofolate + H+  (cytosol)
   Genes: glyA

11. 5 10 methylenetetrahydrofolatereductase  NADPH, EC 1.5.1.20
   2 H+ + 5,10-Methylenetetrahydrofolate + NADPH => 5-Methyltetrahydrofolate + NADP+  (cytosol)

Genes: WP_088531658.1, WP_088532614.1, WP_088530348.1, WP_088529900.1, WP_088529718.1, WP_010607389.1, WP_088531383.1, WP_088531384.1, WP_088531385.1, WP_088529790.1, folD, glyA